DTTP biosynthesis in Bisbaumannia pacifica

Class: Pyrimidine metabolism. Proteins placed by automatic annotation (unreviewed entries).

Member: thymidylate synthase (EC 2.1.1.45). Genes: thyA (HPA02_31470, A0A510XBQ3)
  dUMP + (6R)-5,10-methylene-5,6,7,8-tetrahydrofolate = 7,8-dihydrofolate + dTMP [RHEA:12104]
